RNA biosynthesis > RNA polymerase I-dependent transcription
Tripterygium wilfordii, MapMan bin assignment (PLAZA 5.0)

Identifier: 15.2
Parent bin: RNA biosynthesis
Child terms with annotated genes: RNA biosynthesis > RNA polymerase I-dependent transcription > basal transcription factor (TFIa/RRN3) (1); RNA biosynthesis > RNA polymerase I-dependent transcription > transcription initiation factor (BRP1) (1); RNA biosynthesis > RNA polymerase I-dependent transcription > transcription initiation factor (CCG/MEE12) (1); RNA biosynthesis > RNA polymerase I-dependent transcription > CCG-interacting transcriptional regulator (CBP) (2); RNA biosynthesis > RNA polymerase I-dependent transcription > TFIf basal transcription factor heterodimer (3); RNA biosynthesis > RNA polymerase I-dependent transcription > transcription termination factor (TTF1) (3)

RNA biosynthesis > RNA polymerase I-dependent transcription > basal transcription factor (TFIa/RRN3) (1):
TWI79G1391

RNA biosynthesis > RNA polymerase I-dependent transcription > transcription initiation factor (BRP1) (1):
TWI73G0565

RNA biosynthesis > RNA polymerase I-dependent transcription > transcription initiation factor (CCG/MEE12) (1):
TWI53G0339

RNA biosynthesis > RNA polymerase I-dependent transcription > CCG-interacting transcriptional regulator (CBP) (2):
TWI75G0095, TWI79G0535

RNA biosynthesis > RNA polymerase I-dependent transcription > TFIf basal transcription factor heterodimer (3):
- TWI18G0365
- TWI36G0396
- TWI23G0436

RNA biosynthesis > RNA polymerase I-dependent transcription > transcription termination factor (TTF1) (3):
- TWI18G1003
- TWI31G0331
- TWI31G0413
